One subsystem of EMBL GEMs Paenibacillus pabuli NBRC 13638, a genome-scale metabolic model of Paenibacillus pabuli NBRC 13638: 3 reactions and 2 genes.
The model file names no subsystems; reactions are grouped by the subsystem or pathway that their identifiers have in BiGG, VMH, KEGG or MetaCyc, so a group may be only a fragment of its pathway.

1. L-2,3,4,5-tetrahydrodipicolinate N2-acetyltransferase, EC 2.3.1.89
   Acetyl-CoA + H2O + 2,3,4,5-Tetrahydrodipicolinate -> CoA + N-Acetyl-L-2-amino-6-oxopimelate  (cytosol)
   Genes: WP_062329727.1

2. E N-acetyl-L,L-diaminopimelate aminotransferase, EC 2.6.1.-
   L-Glutamate + N-Acetyl-L-2-amino-6-oxopimelate <-> 2-Oxoglutarate + N6-Acetyl-LL-2,6-diaminoheptanedioate  (cytosol)
   Genes: WP_062328287.1

3. N-acetyl-L,L-diaminopimelate deacetylase, EC 3.5.1.47
   H2O + N6-Acetyl-LL-2,6-diaminoheptanedioate <-> LL-2,6-Diaminoheptanedioate + Acetate  (cytosol)

Subsystem: Lysine biosynthesis